Organism: Streptomyces himastatinicus ATCC 53653. Proteins placed by automatic annotation (unreviewed entries).

Sub-pathway: phosphatidylethanolamine from CDP-diacylglycerol
Step 2 of 2: phosphatidylserine decarboxylase (EC 4.1.1.65). Genes: psd (SSOG_02063, D9WVH4)
  a 1,2-diacyl-sn-glycero-3-phospho-L-serine + H(+) = a 1,2-diacyl-sn-glycero-3-phosphoethanolamine + CO2 [RHEA:20828]

Pathway: phosphatidylethanolamine biosynthesis (phospholipid metabolism) in Streptomyces himastatinicus ATCC 53653.
